# Cell division > DNA replication > maturation

Organism: Arabidopsis thaliana
Source: MapMan bin assignment (MapMan store resource 532)

Cell division > DNA replication > maturation > ribonuclease H2 complex (3):
- AT2G39440 (ribonuclease H2 subunit C-like protein)
- AT2G25100 (Polynucleotidyl transferase, ribonuclease H-like superfamily protein)
- AT4G20325 (ribonuclease H2 subunit B)

Cell division > DNA replication > maturation > flap structure-specific endonuclease (FEN1) (1):
- AT5G26680 (5'-3' exonuclease family protein)

Cell division > DNA replication > maturation > DNA ligase (LIG1) (2):
- AT1G49250 (ATP-dependent DNA ligase)
- LIG1 (DNA ligase 1)

Cell division > DNA replication > maturation > auxiliary factor (JHS1/DNA2) (1):
emb2411

Identifier: 13.1.4
Parent bin: Cell division > DNA replication
Child terms with annotated genes: Cell division > DNA replication > maturation > ribonuclease H2 complex (3); Cell division > DNA replication > maturation > flap structure-specific endonuclease (FEN1) (1); Cell division > DNA replication > maturation > DNA ligase (LIG1) (2); Cell division > DNA replication > maturation > auxiliary factor (JHS1/DNA2) (1)
